Organism: Helianthus annuus
Source: MapMan bin assignment (PLAZA 5.0)

Genes assigned to this bin (8):
HanXRQChr16g0514671, HanXRQChr07g0207121, HanXRQChr03g0085681, HanXRQChr14g0462681, HanXRQChr13g0393011, HanXRQChr04g0101661, HanXRQChr03g0086931, HanXRQChr15g0468861

MapMan bin: Carbohydrate metabolism > plastidial glycolysis > pyruvate kinase
Identifier: 3.12.8
Parent bin: Carbohydrate metabolism > plastidial glycolysis
